One subsystem of EMBL GEMs Mycobacterium moriokaense CIP105393, a genome-scale metabolic model of Mycobacterium moriokaense CIP105393: 3 reactions and 3 genes.
The model file names no subsystems; reactions are grouped by the subsystem or pathway that their identifiers have in BiGG, VMH, KEGG or MetaCyc, so a group may be only a fragment of its pathway.

reaction | equation | compartment | EC | gene rule | PMID
HSDx | L-Homoserine + Nicotinamide adenine dinucleotide ⇌ L-Aspartate 4-semialdehyde + H+ + Nicotinamide adenine dinucleotide - reduced | cytosol | 1.1.1.3 | WP_083157167.1 | -
L-allo-Threonine Aldolase | L-Allo-threonine → Acetaldehyde + Glycine | cytosol | 4.1.2.5 | WP_083155008.1 or WP_083157446.1 | -
Threonine aldolase | L-Threonine → Acetaldehyde + Glycine | cytosol | 4.1.2.5 | WP_083155008.1 or WP_083157446.1 | -

Subsystem: Glycine, serine, alanine, and threonine metabolism